MapMan bin: RNA biosynthesis > RNA polymerase II-dependent transcription > transcription initiation > TATA box-binding protein (TBP) regulation
Species: Lactuca sativa
Database: MapMan bin assignment (PLAZA 5.0)
Identifier: 15.3.3.6
Parent bin: RNA biosynthesis > RNA polymerase II-dependent transcription > transcription initiation
Child terms with annotated genes: RNA biosynthesis > RNA polymerase II-dependent transcription > transcription initiation > TATA box-binding protein (TBP) regulation > NC2 regulator heterodimer (4); RNA biosynthesis > RNA polymerase II-dependent transcription > transcription initiation > TATA box-binding protein (TBP) regulation > TBP-associated factor (MOT1) (1)

RNA biosynthesis > RNA polymerase II-dependent transcription > transcription initiation > TATA box-binding protein (TBP) regulation > NC2 regulator heterodimer (4):
- Lsat_1_v5_gn_1_15700
- Lsat_1_v5_gn_3_117840
- Lsat_1_v5_gn_4_111820
- Lsat_1_v5_gn_4_29881

RNA biosynthesis > RNA polymerase II-dependent transcription > transcription initiation > TATA box-binding protein (TBP) regulation > TBP-associated factor (MOT1) (1):
Lsat_1_v5_gn_5_59321
